Ubiquinone and other terpenoid-quinone biosynthesis - Spirosoma linguale
KEGG pathway sli00130
Organism: Spirosoma linguale (Prokaryotes > Bacteria > Bacteroidota > Spirosoma)
Derived from the reference map by orthology, which does not show that the pathway is active here.
Class: Metabolism > Metabolism of cofactors and vitamins

Ubiquinone (UQ), also called coenzyme Q, and plastoquinone (PQ) are electron carriers in oxidative phosphorylation and photosynthesis, respectively. The quinoid nucleus of ubiquinone is derived from the shikimate pathway; 4-hydroxybenzoate is directly formed from chorismate in bacteria, while it can be formed from either chorismate or tyrosine in yeast. The following biosynthesis of terpenoid moiety involves reactions of prenylation, decarboxylation, and three hydroxylations alternating with three methylations. The order of these reactions are somewhat different between bacteria and yeast. Phylloquinone (vitamin K1), menaquinone (vitamin K2), and tocopherol (vitamin E) are fat-soluble vitamins. Phylloquinone is a compound present in all photosynthetic plants serving as a cofactor for photosystem I-mediated electron transport. Menaquinone is an obligatory component of the electron-transfer pathway in bacteria.

## Menaquinone biosynthesis, chorismate (+ polyprenyl-PP) => menaquinol (module M00116, partly present)
Step 1: Chorismate <=> Isochorismate (R01717, EC 5.4.4.2). Catalysed by isochorismate synthase: Slin_0770.
Step 2: Isochorismate => 2-Succinyl-5-enolpyruvyl-6-hydroxy-3-cyclohexene-1-carboxylate. Isochorismate + 2-Oxoglutarate <=> 2-Succinyl-5-enolpyruvyl-6-hydroxy-3-cyclohexene-1-carboxylate + CO2 (R08165, EC 2.2.1.9). Catalysed by 2-succinyl-5-enolpyruvyl-6-hydroxy-3-cyclohexene-1-carboxylate synthase: Slin_1992.
Step 3: 2-Succinyl-5-enolpyruvyl-6-hydroxy-3-cyclohexene-1-carboxylate => (1R,6R)-6-Hydroxy-2-succinylcyclohexa-2,4-diene-1-carboxylate. Reaction R08166. No gene is listed for this step.
Step 4: (1R,6R)-6-Hydroxy-2-succinylcyclohexa-2,4-diene-1-carboxylate => 2-Succinylbenzoate. 2-Succinylbenzoate + H2O <=> (1R,6R)-6-Hydroxy-2-succinylcyclohexa-2,4-diene-1-carboxylate (R04031, EC 4.2.1.113). Catalysed by o-succinylbenzoate synthase: Slin_2020.
Step 5: 2-Succinylbenzoate => 2-Succinylbenzoyl-CoA. ATP + 2-Succinylbenzoate + CoA <=> AMP + Diphosphate + 2-Succinylbenzoyl-CoA (R04030, EC 6.2.1.26). Catalysed by o-succinylbenzoate---CoA ligase: Slin_1750.
Step 6: 2-Succinylbenzoyl-CoA <=> 1,4-Dihydroxy-2-naphthoyl-CoA. 2-Succinylbenzoyl-CoA <=> 1,4-Dihydroxy-2-naphthoyl-CoA + H2O (R07263, EC 4.1.3.36). Catalysed by naphthoate synthase: Slin_1753.
Step 7: 1,4-Dihydroxy-2-naphthoyl-CoA => 1,4-Dihydroxy-2-naphthoate. 1,4-Dihydroxy-2-naphthoyl-CoA + H2O <=> 1,4-Dihydroxy-2-naphthoate + CoA (R07262, EC 3.1.2.28). Catalysed by 1,4-dihydroxy-2-naphthoyl-CoA hydrolase: Slin_2909.
Step 8: 1,4-Dihydroxy-2-naphthoate + all-trans-Polyprenyl diphosphate => Demethylmenaquinol. all-trans-Polyprenyl diphosphate + 1,4-Dihydroxy-2-naphthoate <=> Demethylmenaquinol + Diphosphate + CO2 (R10757, EC 2.5.1.74). Catalysed by 1,4-dihydroxy-2-naphthoate polyprenyltransferase: Slin_0041.
Step 9: Demethylmenaquinol => Menaquinol. Demethylmenaquinol + S-Adenosyl-L-methionine <=> Menaquinol + S-Adenosyl-L-homocysteine (R09736, EC 2.1.1.163). Catalysed by demethylmenaquinone methyltransferase / 2-methoxy-6-polyprenyl-1,4-benzoquinol methylase: Slin_6455.

## Further reactions
  2-Methoxy-6-all-trans-polyprenyl-1,4-benzoquinol => 5-Methoxy-2-methyl-3-(all-trans-polyprenyl)benzene-1,4-diol. S-Adenosyl-L-methionine + 2-Methoxy-6-all-trans-polyprenyl-1,4-benzoquinol <=> S-Adenosyl-L-homocysteine + 5-Methoxy-2-methyl-3-(all-trans-polyprenyl)benzene-1,4-diol (R09737, EC 2.1.1.201). Catalysed by demethylmenaquinone methyltransferase / 2-methoxy-6-polyprenyl-1,4-benzoquinol methylase: Slin_6455.
  Phylloquinone => Phylloquinol. Phylloquinone + NADH + H+ <=> Phylloquinol + NAD+ (R03816, EC 1.6.5.2). Catalysed by NAD(P)H dehydrogenase (quinone): Slin_2059, Slin_2467, Slin_3737.
  Menaquinone => Menaquinol. Menaquinone + H+ + NADH <=> Menaquinol + NAD+ (R02964, EC 1.6.5.2). Catalysed by NAD(P)H dehydrogenase (quinone): Slin_2059, Slin_2467, Slin_3737.
  3-(4-Hydroxyphenyl)pyruvate => Homogentisate. 3-(4-Hydroxyphenyl)pyruvate + Oxygen <=> Homogentisate + CO2 (R02521, EC 1.13.11.27). Catalysed by 4-hydroxyphenylpyruvate dioxygenase: Slin_6320.
  2-Polyprenyl-6-methoxy-1,4-benzoquinone + S-Adenosyl-L-methionine <=> 2-Polyprenyl-3-methyl-6-methoxy-1,4-benzoquinone + S-Adenosyl-L-homocysteine (R08774). Catalysed by demethylmenaquinone methyltransferase / 2-methoxy-6-polyprenyl-1,4-benzoquinol methylase: Slin_6455.

## Compounds on the reference map, across all species
L-Tyrosine; 4-Hydroxybenzoate; p-Coumaroyl-CoA; Chorismate; Geranyl diphosphate; Geranylgeranyl diphosphate; Ubiquinone; trans-Cinnamate; Homogentisate; 4-Coumarate; Menaquinone; Isochorismate; 3-(4-Hydroxyphenyl)pyruvate; all-trans-Hexaprenyl diphosphate; Ubiquinone-9; Phylloquinone; alpha-Tocopherol; gamma-Tocopherol; 2-Succinylbenzoate; 4-Hydroxybenzoyl-CoA; 2-Succinylbenzoyl-CoA; Phylloquinol; 1,4-Dihydroxy-2-naphthoate; 3-(4-Hydroxyphenyl)lactate; 3-Nonaprenyl-4-hydroxybenzoate; 4-(beta-D-Glucosyloxy)benzoate; all-trans-Nonaprenyl diphosphate; all-trans-Octaprenyl diphosphate; 3-Hexaprenyl-4,5-dihydroxybenzoate; 3-Hexaprenyl-4-hydroxy-5-methoxybenzoate; Phytyl diphosphate; 2-Hexaprenyl-6-methoxyphenol; 2-Hexaprenyl-6-methoxy-1,4-benzoquinone; 2-Hexaprenyl-3-methyl-6-methoxy-1,4-benzoquinone; 2-Hexaprenyl-3-methyl-5-hydroxy-6-methoxy-1,4-benzoquinone; 2-Polyprenylphenol; 3-Octaprenyl-4-hydroxybenzoate; 2-Octaprenylphenol; 2-Octaprenyl-6-hydroxyphenol; 2-Octaprenyl-6-methoxyphenol; 2-Octaprenyl-6-methoxy-1,4-benzoquinone; 2-Octaprenyl-3-methyl-6-methoxy-1,4-benzoquinone; 2-Octaprenyl-3-methyl-5-hydroxy-6-methoxy-1,4-benzoquinone; (1R,6R)-6-Hydroxy-2-succinylcyclohexa-2,4-diene-1-carboxylate; 2-Demethylmenaquinone; Menaquinol; all-trans-Polyprenyl diphosphate; 4-Hydroxy-3-polyprenylbenzoate; Vitamin K1 epoxide; Spirodilactone; Geranylhydroquinone; 2-Phytyl-1,4-naphthoquinone; 3-Hexaprenyl-4-hydroxybenzoate; delta-Tocopherol; beta-Tocopherol; alpha-Tocotrienol; beta-Tocotrienol; gamma-Tocotrienol; delta-Tocotrienol; 1,4-Dihydroxy-2-naphthoyl-CoA; 2-Methyl-6-phytylquinol; 2,3-Dimethyl-5-phytylquinol; 2-Succinyl-5-enolpyruvyl-6-hydroxy-3-cyclohexene-1-carboxylate; Plastoquinol-9; Futalosine; Dehypoxanthine futalosine; Cyclic dehypoxanthine futalosine; 1,4-Dihydroxy-6-naphthoate; Shikonin; all-trans-Decaprenyl diphosphate; 2-Polyprenyl-6-hydroxyphenol; 2-Polyprenyl-6-methoxyphenol; 3,4-Dihydroxy-5-polyprenylbenzoate; 3-Methoxy-4-hydroxy-5-polyprenylbenzoate; 2-Polyprenyl-6-methoxy-1,4-benzoquinone; 2-Polyprenyl-3-methyl-6-methoxy-1,4-benzoquinone; 2-Polyprenyl-3-methyl-5-hydroxy-6-methoxy-1,4-benzoquinone; Ubiquinone-6; Ubiquinone-8; 2-Methyl-6-solanyl-1,4-benzoquinol; Geranyl-hydroxybenzoate; 3''-Hydroxy-geranylhydroquinone; Deoxyshikonin; Dihydroechinofuran; Dihydroshikonofuran; 2,3-Epoxymenaquinone; 6-Geranylgeranyl-2-methylbenzene-1,4-diol; 6-Geranylgeranyl-2,3-dimethylbenzene-1,4-diol; 3-[(1-Carboxyvinyl)oxy]benzoate; 6-Amino-6-deoxyfutalosine
